Pathway: Sulfur metabolism - Sutcliffiella horikoshii
KEGG pathway bhk00920
Organism: Sutcliffiella horikoshii (Prokaryotes > Bacteria > Bacilli > Sutcliffiella)
Derived from the reference map by orthology, which does not show that the pathway is active here.
Class: Metabolism > Energy metabolism

Sulfur is an essential element for life and the metabolism of organic sulfur compounds plays an important role in the global sulfur cycle. Sulfur occurs in various oxidation states ranging from +6 in sulfate to -2 in sulfide (H2S). Sulfate reduction can occur in both an energy consuming assimilatory pathway and an energy producing dissimilatory pathway. The assimilatory pathway, which is found in a wide range of organisms, produces reduced sulfur compounds for the biosynthesis of S-containing amino acids and does not lead to direct excretion of sulfide. In the dissimilatory pathway, which is restricted to obligatory anaerobic bacterial and archaeal lineages, sulfate (or sulfur) is the terminal electron acceptor of the respiratory chain producing large quantities of inorganic sulfide. Both pathways start from the activation of sulfate by reaction with ATP to form adenylyl sulfate (APS). In the assimilatory pathway APS is converted to 3'-phosphoadenylyl sulfate (PAPS) and then reduced to sulfite, and sulfite is further reduced to sulfide by the assimilatory sulfite reductase. In the dissimilatory pathway APS is directly reduced to sulfite, and sulfite is further reduced to sulfide by the dissimilatory sulfite reductase. The capacity for oxidation of sulfur is quite widespread among bacteria and archaea, comprising phototrophs and chemolithoautotrophs. The SOX (sulfur-oxidation) system is a well-known sulfur oxidation pathway and is found in both photosynthetic and non-photosynthetic sulfur-oxidizing bacteria. Green sulfur bacteria and purple sulfur bacteria carry out anoxygenic photosynthesis with reduced sulfur compounds such as sulfide and elemental sulfur, as well as thiosulfate (in some species with the SOX system), as the electron donor for photoautotrophic growth. In some chemolithoautotrophic sulfur oxidizers (such as Thiobacillus denitrificans), it has been suggested that dissimilatory sulfur reduction enzymes operate in the reverse direction, forming a sulfur oxidation pathway from sulfite to APS and then to sulfate.

## Cysteine biosynthesis, serine => cysteine (module M00021, complete in this genome)
1. L-Serine => O-Acetyl-L-serine. L-Serine + Acetyl-CoA <=> O-Acetyl-L-serine + CoA (R00586, EC 2.3.1.30). Catalysed by serine O-acetyltransferase: B4U37_00550.
2. O-Acetyl-L-serine + Hydrogen sulfide => L-Cysteine. O-Acetyl-L-serine + Hydrogen sulfide <=> L-Cysteine + Acetate (R00897, EC 2.5.1.47). Catalysed by cysteine synthase: B4U37_17165, B4U37_00425.

## Assimilatory sulfate reduction, sulfate => H2S (module M00176, partly present)
1. Sulfate <=> Adenylyl sulfate. ATP + Sulfate <=> Diphosphate + Adenylyl sulfate (R00529, EC 2.7.7.4). Catalysed by sulfate adenylyltransferase: B4U37_02465.
2. Adenylyl sulfate => 3'-Phosphoadenylyl sulfate. ATP + Adenylyl sulfate <=> ADP + 3'-Phosphoadenylyl sulfate (R00509, EC 2.7.1.25). Catalysed by adenylylsulfate kinase: B4U37_02470.
3. 3'-Phosphoadenylyl sulfate => Sulfite. Thioredoxin + 3'-Phosphoadenylyl sulfate <=> Thioredoxin disulfide + Sulfite + Adenosine 3',5'-bisphosphate (R02021, EC 1.8.4.8). Catalysed by phosphoadenosine phosphosulfate reductase: B4U37_02455.
4. Sulfite <=> Hydrogen sulfide. Reaction R00858 or R00859. No gene is listed for this step.

## Further reactions
Thiosulfate => Tetrathionate. 2 Thiosulfate + Decylubiquinone <=> Tetrathionate + Decylubiquinol (R07177, EC 1.8.5.2). Catalysed by thiosulfate dehydrogenase (quinone) large subunit: B4U37_05135.
3'-Phosphoadenylyl sulfate => Adenylyl sulfate. 3'-Phosphoadenylyl sulfate + H2O <=> Adenylyl sulfate + Orthophosphate (R00508, EC 3.1.3.7). Catalysed by bifunctional oligoribonuclease and PAP phosphatase NrnA: B4U37_16785.
O-Succinyl-L-homoserine + Hydrogen sulfide => Succinate + L-Homocysteine. O-Succinyl-L-homoserine + Hydrogen sulfide <=> L-Homocysteine + Succinate (R01288, EC 2.5.1.48). Catalysed by cystathionine gamma-synthase: B4U37_01245.
L-Homocysteine => Hydrogen sulfide. L-Homocysteine + H2O <=> Hydrogen sulfide + Ammonia + 2-Oxobutanoate (R01283, EC 4.4.1.2). Catalysed by cystathionine gamma-lyase / homocysteine desulfhydrase: B4U37_15535.
Thiosulfate => Sulfite. Thiosulfate + Cyanide ion <=> Sulfite + Thiocyanate (R01931, EC 2.8.1.1). Catalysed by thiosulfate/3-mercaptopyruvate sulfurtransferase: B4U37_12425.
L-Homoserine => O-Succinyl-L-homoserine. Succinyl-CoA + L-Homoserine <=> CoA + O-Succinyl-L-homoserine (R01777, EC 2.3.1.46). Catalysed by homoserine O-acetyltransferase/O-succinyltransferase: B4U37_07900.

## Other genes on the map
B4U37_07405: ABC transporter substrate-binding protein [K15553]
B4U37_07400: ABC transporter permease [K15554]
B4U37_07395: nitrate/sulfonate/bicarbonate ABC transporter ATP-binding protein [K15555; EC 7.6.2.14]

## Modules complete in this genome
Cysteine biosynthesis, serine => cysteine (M00021)
